One subsystem of EMBL GEMs Bifidobacterium tsurumiense JCM 13495, a genome-scale metabolic model of Bifidobacterium tsurumiense JCM 13495: 10 reactions and 10 genes.
The model file names no subsystems; reactions are grouped by the subsystem or pathway that their identifiers have in BiGG, VMH, KEGG or MetaCyc, so a group may be only a fragment of its pathway.

1. Phosphoribosylpyrophosphate synthetase, EC 2.7.6.1
   ATP + Alpha-D-Ribose 5-phosphate <-> AMP + H+ + 5-Phospho-alpha-D-ribose 1-diphosphate  (cytosol)
   Genes: WP_044259566.1

2. ATP phosphoribosyltransferase, EC 2.4.2.17
   ATP + 5-Phospho-alpha-D-ribose 1-diphosphate -> Diphosphate + 1-(5-Phosphoribosyl)-ATP  (cytosol)
   Genes: WP_026642234.1

3. Phosphoribosyl-ATP pyrophosphatase, EC 3.6.1.31
   H2O + 1-(5-Phosphoribosyl)-ATP -> H+ + Diphosphate + 1-(5-Phosphoribosyl)-AMP  (cytosol)
   Genes: WP_026642233.1

4. Phosphoribosyl-AMP cyclohydrolase, EC 3.5.4.19
   H2O + 1-(5-Phosphoribosyl)-AMP -> 1-(5-Phosphoribosyl)-5-[(5-phosphoribosylamino)methylideneamino]imidazole-4-carboxamide  (cytosol)
   Genes: WP_026642228.1

5. 1-(5-phosphoribosyl)-5-[(5-phosphoribosylamino)methylideneamino)imidazole-4-carboxamide isomerase, EC 5.3.1.16
   1-(5-Phosphoribosyl)-5-[(5-phosphoribosylamino)methylideneamino]imidazole-4-carboxamide <-> 5-[(5-phospho-1-deoxyribulos-1-ylamino)methylideneamino]-1-(5-phosphoribosyl)imidazole-4-carboxamide  (cytosol)
   Genes: WP_026642960.1

6. Imidazole-glycerol-3-phosphate synthase, EC 4.1.3.-
   L-Glutamine + 5-[(5-phospho-1-deoxyribulos-1-ylamino)methylideneamino]-1-(5-phosphoribosyl)imidazole-4-carboxamide -> 5-Amino-1-(5-Phospho-D-ribosyl)imidazole-4-carboxamide + D-erythro-1-(Imidazol-4-yl)glycerol 3-phosphate + L-Glutamate + H+  (cytosol)
   Genes: WP_026642227.1

7. Imidazoleglycerol-phosphate dehydratase, EC 4.2.1.19
   D-erythro-1-(Imidazol-4-yl)glycerol 3-phosphate -> H2O + 3-(Imidazol-4-yl)-2-oxopropyl phosphate  (cytosol)
   Genes: WP_026642957.1

8. Histidinol-phosphate transaminase, EC 2.6.1.9
   L-Glutamate + 3-(Imidazol-4-yl)-2-oxopropyl phosphate -> 2-Oxoglutarate + L-Histidinol phosphate  (cytosol)
   Genes: WP_026641568.1 or WP_026642956.1

9. Histidinol-phosphatase, EC 3.1.3.15
   H2O + L-Histidinol phosphate -> L-Histidinol + Phosphate  (cytosol)

10. Histidinol dehydrogenase, EC 1.1.1.23
   H2O + L-Histidinol + 2 NAD+ -> 3 H+ + L-Histidine + 2 NADH  (cytosol)
   Genes: WP_026642955.1

Genes: WP_026642234.1, WP_026642955.1, WP_026641568.1, WP_026642956.1, WP_026642227.1, WP_026642957.1, WP_026642228.1, WP_026642233.1, WP_026642960.1, WP_044259566.1

Subsystem: Histidine metabolism